Organism: Miscanthus sinensis
Source: MapMan bin assignment (PLAZA 5.0)

Genes assigned to this bin (4):
Misin01G508000, Misin02G487100, Misin08G016800, MisinT318500

MapMan bin: Cell cycle organisation > cell cycle control > cyclin-dependent regulation > cyclin-dependent protein kinase complex > catalytic component CDKA
Identifier: 13.1.1.2.1
Parent bin: Cell cycle organisation > cell cycle control > cyclin-dependent regulation > cyclin-dependent protein kinase complex
